Isopentenyl diphosphate biosynthesis via DXP pathway in Nocardiopsis composta

Class: Isoprenoid biosynthesis. Proteins placed by automatic annotation (unreviewed entries).

Sub-pathway: isopentenyl diphosphate from 1-deoxy-D-xylulose 5-phosphate
Step 1 of 6: 1-deoxy-D-xylulose-5-phosphate reductoisomerase (EC 1.1.1.267). Genes: dxr (HDA36_005141, A0A7W8VG43)
  2-C-methyl-D-erythritol 4-phosphate + NADP(+) = 1-deoxy-D-xylulose 5-phosphate + NADPH + H(+) [RHEA:13717]
Step 2 of 6: 2-C-methyl-D-erythritol 4-phosphate cytidylyltransferase (EC 2.7.7.60). Genes: ispD (HDA36_004393, A0A7W8QQE8), ispD (HDA36_002995, A0A7W8VDW4)
  2-C-methyl-D-erythritol 4-phosphate + CTP + H(+) = 4-CDP-2-C-methyl-D-erythritol + diphosphate [RHEA:13429]
Step 4 of 6: 2-C-methyl-D-erythritol 2,4-cyclodiphosphate synthase (EC 4.6.1.12). Genes: ispF (HDA36_004209, A0A7W8VFH4)
  4-CDP-2-C-methyl-D-erythritol 2-phosphate = 2-C-methyl-D-erythritol 2,4-cyclic diphosphate + CMP [RHEA:23864]
Step 5 of 6: (E)-4-hydroxy-3-methylbut-2-enyl-diphosphate synthase (flavodoxin) (EC 1.17.7.3). Genes: ispG (HDA36_005143, A0A7W8QS13)
  (2E)-4-hydroxy-3-methylbut-2-enyl diphosphate + oxidized [flavodoxin] + H2O + 2 H(+) = 2-C-methyl-D-erythritol 2,4-cyclic diphosphate + reduced [flavodoxin] [RHEA:43604]
Step 6 of 6: 4-hydroxy-3-methylbut-2-enyl diphosphate reductase (EC 1.17.7.4). Genes: ispH (HDA36_003398, A0A7W8VEV1)
  isopentenyl diphosphate + 2 oxidized [2Fe-2S]-[ferredoxin] + H2O = (2E)-4-hydroxy-3-methylbut-2-enyl diphosphate + 2 reduced [2Fe-2S]-[ferredoxin] + 2 H(+) [RHEA:24488]
  dimethylallyl diphosphate + 2 oxidized [2Fe-2S]-[ferredoxin] + H2O = (2E)-4-hydroxy-3-methylbut-2-enyl diphosphate + 2 reduced [2Fe-2S]-[ferredoxin] + 2 H(+) [RHEA:24825]
Step 6 of 6: 4-hydroxy-3-methylbut-2-enyl diphosphate reductase (EC 1.17.7.4). Genes: ispH (HDA36_004637, A0A7W8QRI7)
  dimethylallyl diphosphate + 2 oxidized [2Fe-2S]-[ferredoxin] + H2O = (2E)-4-hydroxy-3-methylbut-2-enyl diphosphate + 2 reduced [2Fe-2S]-[ferredoxin] + 2 H(+) [RHEA:24825]
  isopentenyl diphosphate + 2 oxidized [2Fe-2S]-[ferredoxin] + H2O = (2E)-4-hydroxy-3-methylbut-2-enyl diphosphate + 2 reduced [2Fe-2S]-[ferredoxin] + 2 H(+) [RHEA:24488]
